Pathway: Quorum sensing - Aquipluma nitroreducens
KEGG pathway anf02024
Organism: Aquipluma nitroreducens (Prokaryotes > Bacteria > Bacteroidota > Aquipluma)
Projected from a reference pathway through KEGG orthologs, so not all of it need apply to this organism.
Class: Cellular Processes > Cellular community - prokaryotes

[Genes]
* AQPE_1059: mannan endo-1,4-beta-mannosidase [K01218; EC 3.2.1.78]
* AQPE_1427: anthranilate synthase, aminase component [K01657; EC 4.1.3.27]
* AQPE_1426: anthranilate synthase, amidotransferase component [K01658; EC 4.1.3.27]
* AQPE_2399: long-chain-fatty-acid--CoA ligase [K01897; EC 6.2.1.3]
* AQPE_2599: 1-acyl-sn-glycerol-3-phosphate acyltransferase [K01897; EC 6.2.1.3]
* AQPE_3296: long-chain-fatty-acid--CoA ligase [K01897; EC 6.2.1.3]
* AQPE_3399: o-succinylbenzoic acid--CoA ligase [K01897; EC 6.2.1.3]
* AQPE_4146: long-chain-fatty-acid--CoA ligase [K01897; EC 6.2.1.3]
* AQPE_4939: o-succinylbenzoic acid--CoA ligase [K01897; EC 6.2.1.3]
* AQPE_4958: protein export cytoplasm protein SecA ATPase RNA helicase [K03070; EC 7.4.2.8]
* AQPE_1573: preprotein translocase subunit SecG [K03075]
* AQPE_1158: preprotein translocase subunit SecY [K03076]
* AQPE_5037: signal recognition particle, subunit Ffh SRP54 [K03106; EC 3.6.5.4]
* AQPE_0710: fused signal recognition particle receptor [K03110]
* AQPE_0956: preprotein translocase subunit YajC [K03210]
* AQPE_0078: YidC/Oxa1 family membrane protein insertase [K03217]
* AQPE_3239: two-component system, OmpR family, KDP operon response regulator KdpE [K07667]
* AQPE_0561: two-component system, NarL family, response regulator DegU [K07692]
* AQPE_1866: diaminohydroxyphosphoribosylaminopyrimidine deaminase [K11752; EC 3.5.4.26, 1.1.1.193]
* AQPE_3146: SecD/SecF fusion protein [K12257]
* AQPE_2097: outer membrane protein oprM [K18139]
